# Ribosome biogenesis in eukaryotes - Thermobispora bispora
KEGG pathway tbi03008
Organism: Thermobispora bispora (Prokaryotes > Bacteria > Actinomycetota > Thermobispora)
Derived from the reference map by orthology, which does not show that the pathway is active here.
Class: Genetic Information Processing > Translation

## Genes
  Tbis_2780: ribonuclease III [K03685; EC 3.1.26.3]
  Tbis_2680: oligoribonuclease [K13288; EC 3.1.-.-]
